# RNA processing > mRNA silencing > miRNA pathway > pri-miRNA recruitment factor (STV1)

Organism: Vanilla planifolia
Source: MapMan bin assignment (PLAZA 5.0)

Genes assigned to this bin (3):
- HPP92_017898
- HPP92_019028
- HPP92_017901

Identifier: 16.9.2.3
Parent bin: RNA processing > mRNA silencing > miRNA pathway
